# Lipid metabolism > lipid degradation > phospholipase activities > phospholipase A2 activities > phospholipase A2 (pPLA2-I)

Organism: Oryza sativa Kitaake
Source: MapMan bin assignment (PLAZA 5.0)

Genes assigned to this bin (1):
- OsKitaake07g164400

Identifier: 5.7.2.2.2
Parent bin: Lipid metabolism > lipid degradation > phospholipase activities > phospholipase A2 activities
